Tetrahydrofolate biosynthesis in Aspergillus fumigatus Af293

Class: Cofactor biosynthesis. Proteins placed by automatic annotation (unreviewed entries).

Sub-pathway: 4-aminobenzoate from chorismate
Step 1 of 2: aminodeoxychorismate synthase (EC 2.6.1.85). Genes: AFUA_6G04820 (Q4WDI0)
  chorismate + L-glutamine = 4-amino-4-deoxychorismate + L-glutamate [RHEA:11672]

Sub-pathway: 7,8-dihydrofolate from 2-amino-4-hydroxy-6-hydroxymethyl-7,8-dihydropteridine diphosphate and 4-aminobenzoate
Step 1 of 2: dihydropteroate synthase (EC 2.5.1.15); 2-amino-4-hydroxy-6-hydroxymethyldihydropteridine diphosphokinase (EC 2.7.6.3); dihydroneopterin aldolase (EC 4.1.2.25). Genes: AFUA_2G09840 (Q4X1I6)
  (7,8-dihydropterin-6-yl)methyl diphosphate + 4-aminobenzoate = 7,8-dihydropteroate + diphosphate [RHEA:19949]
  6-hydroxymethyl-7,8-dihydropterin + ATP = (7,8-dihydropterin-6-yl)methyl diphosphate + AMP + H(+) [RHEA:11412]
  7,8-dihydroneopterin = 6-hydroxymethyl-7,8-dihydropterin + glycolaldehyde [RHEA:10540]

Not placed at a step:
Other members. Genes: AFUA_2G08890 (Q4X1T0)
